Disease: arterial tortuosity-bone fragility syndrome
Species: Mus musculus
Database: Rat Genome Database disease ontology annotations
Description: A syndrome characterized by congenital severe tortuosity of the aorta and its side branches, including the carotid, pulmonary, and subclavian arteries, and prenatal and neonatal fractures that has material basis in homozygous or compound heterozygous mutation in the EMILIN1 gene on chromosome 2p23.
Identifier: DOID:0070845
Synonyms: ATBFS
Parent terms: is a autosomal recessive disease; is a bone disease; is a syndrome; is a connective tissue disease
Evidence codes: ISO sequence orthology

Genes annotated directly (1):
- Emilin1 (elastin microfibril interfacer 1): ISO from OMIM; ISO from ClinVar PMID:25741868
